Organism: Sequoiadendron giganteum
Source: MapMan bin assignment (PLAZA 5.0)

Biosynthesis (8):
SEGI_29258 SEGI_22970 SEGI_01469 SEGI_04799 SEGI_03830 SEGI_35093 SEGI_28399 SEGI_41239

Salvage pathway (8):
SEGI_09673, SEGI_10731, SEGI_15897, SEGI_21909, SEGI_29604, SEGI_26933, SEGI_40496, SEGI_23492

Catabolism (5):
SEGI_12681 SEGI_17618 SEGI_22016 SEGI_37434 SEGI_38890

MapMan bin: Nucleotide metabolism > deoxynucleotides
Identifier: 6.3
Parent bin: Nucleotide metabolism
Child terms with annotated genes: Nucleotide metabolism > deoxynucleotides > biosynthesis (8); Nucleotide metabolism > deoxynucleotides > salvage pathway (8); Nucleotide metabolism > deoxynucleotides > catabolism (5)
